L-kynurenine degradation in Cyclobacterium marinum DSM 745

Class: Amino-acid degradation. Proteins placed by automatic annotation (unreviewed entries).

Sub-pathway: L-alanine and anthranilate from L-kynurenine
Step 1 of 1: kynureninase (EC 3.7.1.3). Genes: kynU (Cycma_1685, G0IUP7)
  3-hydroxy-L-kynurenine + H2O = 3-hydroxyanthranilate + L-alanine + H(+) [RHEA:25143]
  L-kynurenine + H2O = anthranilate + L-alanine + H(+) [RHEA:16813]
